Psychrobacter_glaciei_S33_bc28_testmultiplegenomes (TheMEMOLab/SalmonMicrobialGenomeAtlas_SMGA): Propanoate metabolism
Organism: Psychrobacter glaciei
9 reactions and 17 genes.

reaction | equation | compartment | EC | gene rule | PMID
Acetoacetyl Coenzyme A:Acetate Coa-Transferase | Acetoacetate + ATP + CoA -> Acetoacetyl-CoA + AMP + Diphosphate | cytosol | 6.2.1.16 | (Psychrobacter_glaciei_S33_bc28__testmultiplegenomes.RAST.CDS.1375 or Psychrobacter_glaciei_S33_bc28__testmultiplegenomes.RAST.CDS.1965 or Psychrobacter_glaciei_S33_bc28__testmultiplegenomes.RAST.CDS.2005 or Psychrobacter_glaciei_S33_bc28__testmultiplegenomes.RAST.CDS.126 or Psychrobacter_glaciei_S33_bc28__testmultiplegenomes.RAST.CDS.1373 or Psychrobacter_glaciei_S33_bc28__testmultiplegenomes.RAST.CDS.124 or Psychrobacter_glaciei_S33_bc28__testmultiplegenomes.RAST.CDS.716 or Psychrobacter_glaciei_S33_bc28__testmultiplegenomes.RAST.CDS.127) and (Psychrobacter_glaciei_S33_bc28__testmultiplegenomes.RAST.CDS.2168 or Psychrobacter_glaciei_S33_bc28__testmultiplegenomes.RAST.CDS.2166) | -
Acetate Coenzyme A Ligase (ADP-Forming) | ATP + CoA + Propionate -> ADP + phosphate + Propanoyl-CoA | cytosol | 6.2.1.13 | Psychrobacter_glaciei_S33_bc28__testmultiplegenomes.RAST.CDS.27 | -
Acylyl-CoA reductase | H+ + NADPH + acryloyl-CoA(4-) <-> NADP+ + Propanoyl-CoA | cytosol | - | Psychrobacter_glaciei_S33_bc28__testmultiplegenomes.RAST.CDS.1765 | -
2-Methylcitrate Synthase | H2O + Oxaloacetate + Propanoyl-CoA -> 2-methylcitrate(3-) + CoA + H+ | cytosol | 2.3.3.5 | Psychrobacter_glaciei_S33_bc28__testmultiplegenomes.RAST.CDS.326 | -
2-methylcitrate dehydratase | 2-methylcitrate(3-) -> (Z)-but-2-ene-1,2,3-tricarboxylate + H2O | cytosol | 4.2.1.79 | Psychrobacter_glaciei_S33_bc28__testmultiplegenomes.RAST.CDS.317 | -
2-Methylisocitrate Dehydratase | (Z)-but-2-ene-1,2,3-tricarboxylate + H2O <-> (2S,3R)-3-hydroxybutane-1,2,3-tricarboxylate | cytosol | 4.2.1.99 | Psychrobacter_glaciei_S33_bc28__testmultiplegenomes.RAST.CDS.2770 | -
methylisocitrate lyase | (2S,3R)-3-hydroxybutane-1,2,3-tricarboxylate <-> Pyruvate + Succinate | cytosol | 4.1.3.30 | Psychrobacter_glaciei_S33_bc28__testmultiplegenomes.RAST.CDS.328 | -
Phosphate acetyltransferase | phosphate + Propanoyl-CoA -> CoA + Propanoyl phosphate | cytosol | 2.3.1.222, 2.3.1.8 | Psychrobacter_glaciei_S33_bc28__testmultiplegenomes.RAST.CDS.2023 | -
Acetyl Coenzyme A Synthase (Propionate) | ATP + CoA + Propionate -> AMP + Propanoyl-CoA + Diphosphate | cytosol | 6.2.1.17 | Psychrobacter_glaciei_S33_bc28__testmultiplegenomes.RAST.CDS.27 | -

Genes: Psychrobacter_glaciei_S33_bc28__testmultiplegenomes.RAST.CDS.1375, Psychrobacter_glaciei_S33_bc28__testmultiplegenomes.RAST.CDS.1965, Psychrobacter_glaciei_S33_bc28__testmultiplegenomes.RAST.CDS.2005, Psychrobacter_glaciei_S33_bc28__testmultiplegenomes.RAST.CDS.126, Psychrobacter_glaciei_S33_bc28__testmultiplegenomes.RAST.CDS.1373, Psychrobacter_glaciei_S33_bc28__testmultiplegenomes.RAST.CDS.124, Psychrobacter_glaciei_S33_bc28__testmultiplegenomes.RAST.CDS.716, Psychrobacter_glaciei_S33_bc28__testmultiplegenomes.RAST.CDS.127, Psychrobacter_glaciei_S33_bc28__testmultiplegenomes.RAST.CDS.2168, Psychrobacter_glaciei_S33_bc28__testmultiplegenomes.RAST.CDS.2166, Psychrobacter_glaciei_S33_bc28__testmultiplegenomes.RAST.CDS.27, Psychrobacter_glaciei_S33_bc28__testmultiplegenomes.RAST.CDS.1765, Psychrobacter_glaciei_S33_bc28__testmultiplegenomes.RAST.CDS.317, Psychrobacter_glaciei_S33_bc28__testmultiplegenomes.RAST.CDS.328, Psychrobacter_glaciei_S33_bc28__testmultiplegenomes.RAST.CDS.326, Psychrobacter_glaciei_S33_bc28__testmultiplegenomes.RAST.CDS.2770, Psychrobacter_glaciei_S33_bc28__testmultiplegenomes.RAST.CDS.2023